AGORA2 Eubacterium yurii subsp margaretiae ATCC 43715: Citric acid cycle
Organism: Eubacterium yurii subsp margaretiae ATCC 43715
6 reactions and 1 gene.

1. malic enzyme (NAD) (ME1), EC 1.1.1.38
   L-malate + Nicotinamide adenine dinucleotide -> Carbon dioxide + Nicotinamide adenine dinucleotide - reduced + Pyruvate  (cytosol)
   Genes: HMPREF0379_RS02790
   MetaNetX MNXR3470

2. succinate dehyrdogenase (SUCD4), EC 1.3.99.1
   Flavin adenine dinucleotide reduced + Ubiquinone-8 <-> Flavin adenine dinucleotide oxidized + Ubiquinol-8  (cytosol)
   MetaNetX MNXR84240

3. fumarate reductase (FRD2), EC 1.3.99.1
   Fumarate + Menaquinol 8 -> Menaquinone 8 + Succinate  (cytosol)
   MetaNetX MNXR26704

4. succinate dehydrogenase (SUCD1), EC 1.3.5.2
   Flavin adenine dinucleotide oxidized + Succinate <-> Flavin adenine dinucleotide reduced + Fumarate  (cytosol)
   MetaNetX MNXR82874

5. fumarate reductase (FRD3), EC 1.3.99.1
   2-Demethylmenaquinol 8 + Fumarate -> 2-Demethylmenaquinone 8 + Succinate  (cytosol)
   MetaNetX MNXR69006

6. fumarate reductase (FRD7), EC 1.3.99.1
   Fumarate + Ubiquinol-8 -> Ubiquinone-8 + Succinate  (cytosol)